Organism: Methylosinus trichosporium OB3b. Proteins placed by automatic annotation (unreviewed entries).

Other members. Genes: lspA (CQW49_13105, A0A2D2D144)

Pathway: lipoprotein biosynthesis (signal peptide cleavage) (protein modification) in Methylosinus trichosporium OB3b.
